# Bacterial invasion of epithelial cells - Bidens hawaiensis
KEGG pathway bhw05100
Organism: Bidens hawaiensis (Eukaryotes > Plants > Eudicots > Daisy family)
Derived from the reference map by orthology, which does not show that the pathway is active here.
Only part of this genome's gene assignments is listed here.
Class: Human Diseases > Infectious disease: bacterial

[Genes]
143577928: clathrin heavy chain 1-like [K04646]
143592429: clathrin heavy chain 1 [K04646]
143552136: actin-related protein 2/3 complex subunit 4-like [K05755]
143530754: actin-related protein 2/3 complex subunit 1A-like [K05757]
143612357: actin-related protein 2/3 complex subunit 1A-like [K05757]
143560810: actin-related protein 2 [K17260]
143588364: actin-related protein 2-like [K17260]
